A KEGG organism pathway
Organism: Elizabethkingia anophelis NUHP1 (Prokaryotes > Bacteria > Bacteroidota > Elizabethkingia)
Projected from a reference pathway through KEGG orthologs, so not all of it need apply to this organism.

[Reactions]
  Cyclohexane-1-carboxylate => trans-4-Hydroxycyclohexanecarboxylate. Cyclohexane-1-carboxylate + 2 Reduced ferredoxin + Oxygen + 2 H+ <=> trans-4-Hydroxycyclohexanecarboxylate + 2 Oxidized ferredoxin + H2O (R13327, EC 1.14.15.40). Catalysed by ferredoxin, 2Fe-2S: BD94_1073.
  3-Oxoadipyl-CoA => Succinyl-CoA + Acetyl-CoA. Succinyl-CoA + Acetyl-CoA <=> CoA + 3-Oxoadipyl-CoA (R00829, EC 2.3.1.16, 2.3.1.174). Catalysed by acetyl-CoA acyltransferase: BD94_2230; 3-oxoadipyl-CoA thiolase: BD94_3443.
  3,4-Dihydroxybenzoate => 3-Carboxy-cis,cis-muconate. 3,4-Dihydroxybenzoate + Oxygen <=> 3-Carboxy-cis,cis-muconate (R01631, EC 1.13.11.3). Catalysed by protocatechuate 3,4-dioxygenase, beta subunit: BD94_2344.
  2-Carboxy-2,5-dihydro-5-oxofuran-2-acetate <=> 2-Oxo-2,3-dihydrofuran-5-acetate. 2-Carboxy-2,5-dihydro-5-oxofuran-2-acetate <=> 2-Oxo-2,3-dihydrofuran-5-acetate + CO2 (R03470, EC 4.1.1.44). Catalysed by 4-carboxymuconolactone decarboxylase: BD94_2004.
  3-Hydroxypimeloyl-CoA => 3-Oxopimeloyl-CoA. 3-Hydroxypimeloyl-CoA + NAD+ <=> 3-Oxopimeloyl-CoA + NADH + H+ (R05305, EC 1.1.1.35). Catalysed by 3-hydroxyacyl-CoA dehydrogenase: BD94_2231.
  3-Oxopimeloyl-CoA => Glutaryl-CoA. 3-Oxopimeloyl-CoA + CoA <=> Glutaryl-CoA + Acetyl-CoA (R05586, EC 2.3.1.16). Catalysed by acetyl-CoA acyltransferase: BD94_2230.
  Glutaryl-CoA => Crotonoyl-CoA. Glutaryl-CoA + Electron-transferring flavoprotein <=> Crotonoyl-CoA + Reduced electron-transferring flavoprotein + CO2 (R02488, EC 1.3.8.6). Catalysed by glutaryl-CoA dehydrogenase: BD94_0925, BD94_2293.
  (S)-3-Hydroxybutanoyl-CoA => Acetoacetyl-CoA. (S)-3-Hydroxybutanoyl-CoA + NADP+ <=> Acetoacetyl-CoA + NADPH + H+ (R01976, EC 1.1.1.157). Catalysed by 3-hydroxybutyryl-CoA dehydrogenase: BD94_0876, BD94_1359, BD94_3445.
  Acetoacetyl-CoA => Acetyl-CoA. 2 Acetyl-CoA <=> CoA + Acetoacetyl-CoA (R00238, EC 2.3.1.16, 2.3.1.9). Catalysed by acetyl-CoA C-acetyltransferase: BD94_0901, BD94_0903, BD94_2261; acetyl-CoA acyltransferase: BD94_2230.

This pathway is Benzoate degradation - Elizabethkingia anophelis NUHP1.
KEGG pathway eao00362
Class: Metabolism > Xenobiotics biodegradation and metabolism
